Hedgehog signaling pathway - fly - Diabrotica virgifera virgifera (western corn rootworm)
KEGG pathway dvv04341
Organism: Diabrotica virgifera virgifera (western corn rootworm) (Eukaryotes > Animals > Insects > Coleoptera)
Derived from the reference map by orthology, which does not show that the pathway is active here.
Class: Environmental Information Processing > Signal transduction

[Interactions and regulation (reference wiring, genes placed by orthology)]
  ptc inhibits smo.
  hh binds 114328765 [BOI].
  hh activates ptc by binding.
  114328765 [BOI] binds ptc.
  Su(fu) binds 114349424 [CI].
  cos binds 114349424 [CI], fu, Pka-C1/114329850 [PKA]/114331965 [PKA], 114329862 [CSNK1A] group (114329862 [CSNK1A], 114327177 [CSNK1G], 114328683 [CSNK1G], 114335512 [CSNK1G], 126879273 [CSNK1G], 114326414 [CSNK1E]) and 114328362 [GSK3B]/126890888 [GSK3B].
  114328362 [GSK3B]/126890888 [GSK3B] activates 114349424 [CI] by phosphorylation.
  114329862 [CSNK1A] group activates 114349424 [CI] by phosphorylation.
  Pka-C1/114329850 [PKA]/114331965 [PKA] activates 114349424 [CI] by phosphorylation.
  Smurf activates ptc.
  fu inhibits Su(fu).
  fu activates cos and 114349424 [CI] by phosphorylation.
  Su(fu) inhibits 114349424 [CI].
  cos binds smo.
  114329862 [CSNK1A] group activates smo by phosphorylation.
  Pka-C1/114329850 [PKA]/114331965 [PKA] activates smo by phosphorylation.
  Gprk2 activates smo by phosphorylation.
  The complex of slmb + 114333632 [CUL1] + 114328538 [SKP1] + Roc1a ubiquitinates 114349424 [CI].
  114349424 [CI] represses expression of rdx, ptc and 126883477 [EN].
  The complex of 114331163 [CUL3] + rdx ubiquitinates 114349424 [CI].
  114349424 [CI] induces expression of rdx, ptc and 126883477 [EN].

[Genes]
  ptc (114339544): protein patched [K06225]
  smo (126886811): protein smoothened [K06226]
  cos (114328573): kinesin-like protein costa [K06227]
  fu (114328149): serine/threonine-protein kinase fused isoform X2 [K06228; EC 2.7.11.1]
  114329850: cAMP-dependent protein kinase catalytic subunit beta-like isoform X1 [K04345; EC 2.7.11.11]
  114331965: cAMP-dependent protein kinase catalytic subunit 1-like isoform X1 [K04345; EC 2.7.11.11]
  Pka-C1 (114333223): cAMP-dependent protein kinase catalytic subunit 1 [K04345; EC 2.7.11.11]
  114329862: casein kinase I isoform X1 [K08957; EC 2.7.11.1]
  114327177: casein kinase I-like [K08958; EC 2.7.11.1]
  114328683: casein kinase I-like [K08958; EC 2.7.11.1]
  114335512: casein kinase I-like [K08958; EC 2.7.11.1]
  126879273: casein kinase I-like isoform X1 [K08958; EC 2.7.11.1]
  114326414: casein kinase I isoform X1 [K08960; EC 2.7.11.1]
  114328362: glycogen synthase kinase-3 beta isoform X1 [K03083; EC 2.7.11.26]
  126890888: glycogen synthase kinase-3 beta-like [K03083; EC 2.7.11.26]
  114349424: transcriptional activator cubitus interruptus [K16799]
  Su(fu) (114327810): suppressor of fused homolog [K06229]
  slmb (114326685): F-box/WD repeat-containing protein 1A isoform X1 [K03362]
  114333632: cullin-1 isoform X1 [K03347]
  114328538: S-phase kinase-associated protein 1 [K03094]
  Roc1a (114329733): RING-box protein 1A [K03868; EC 2.3.2.32]
  rdx (126887500): protein roadkill isoform X1 [K10523]
  126883477: homeobox protein engrailed-1a-like [K09319]
  hh (114333335): tiggy-winkle hedgehog protein [K06224]
  rasp (126883197): protein-cysteine N-palmitoyltransferase Rasp isoform X1 [K24678; EC 2.3.1.-]
  disp (126893448): protein dispatched [K24680]
  114328765: interference hedgehog-like isoform X1 [K20245]
  Smurf (114339927): E3 ubiquitin-protein ligase SMURF2 [K04678; EC 2.3.2.26]
  Gprk2 (114330073): G protein-coupled receptor kinase 2 isoform X1 [K08291; EC 2.7.11.16]
  114331163: cullin-3 isoform X1 [K03869]
